ADP-L-glycero-beta-D-manno-heptose biosynthesis in Pusillimonas minor

Class: Nucleotide-sugar biosynthesis. Proteins placed by automatic annotation (unreviewed entries).

Sub-pathway: ADP-L-glycero-beta-D-manno-heptose from D-glycero-beta-D-manno-heptose 7-phosphate
Step 4 of 4: ADP-glyceromanno-heptose 6-epimerase (EC 5.1.3.20). Genes: rfaD (GTU67_00640, A0A842HM58)
  ADP-D-glycero-beta-D-manno-heptose = ADP-L-glycero-beta-D-manno-heptose [RHEA:17577]
